A KEGG organism pathway
Organism: Eumetopias jubatus (Steller sea lion) (Eukaryotes > Animals > Mammals > Carnivora)
Derived from the reference map by orthology, which does not show that the pathway is active here.

[Interactions and regulation (reference wiring, genes placed by orthology)]
BGC 945 inhibits TYMS.
Plevitrexed (INN) inhibits TYMS.
Talotrexin ammonium (USAN) inhibits DHFR.
Trimetrexate (USAN/INN) inhibits DHFR.
CHUK/IKBKB/IKBKG indirectly activates NFKB1/RELA.
NFKB1/RELA induces expression of TNF, IL1B and IL6.

[Genes]
DHFR (114217628): dihydrofolate reductase isoform X1 [K00287; EC 1.5.1.3]
MTR (114210276): methionine synthase isoform X1 [K00548; EC 2.1.1.13]
TYMS (114201688): thymidylate synthase [K00560; EC 2.1.1.45]
SHMT1 (114198195): serine hydroxymethyltransferase, cytosolic [K00600; EC 2.1.2.1]
SHMT2 (114215070): serine hydroxymethyltransferase, mitochondrial [K00600; EC 2.1.2.1]
ATIC (114215981): bifunctional purine biosynthesis protein PURH [K00602; EC 2.1.2.3, 3.5.4.10]
GGH (114213492): gamma-glutamyl hydrolase [K01307; EC 3.4.19.9]
FPGS (114212703): folylpolyglutamate synthase, mitochondrial [K01930; EC 6.3.2.17]
NFKB1 (114199341): nuclear factor NF-kappa-B p105 subunit isoform X1 [K02580]
TNF (114222242): tumor necrosis factor [K03156]
CHUK (114205217): inhibitor of nuclear factor kappa-B kinase subunit alpha isoform X1 [K04467; EC 2.7.11.10]
IL1B (114223431): interleukin-1 beta [K04519]
RELA (114220346): transcription factor p65 [K04735]
IL6 (114221211): interleukin-6 isoform X1 [K05405]
ABCC1 (114219840): multidrug resistance-associated protein 1 [K05665; EC 7.6.2.3]
ABCC2 (114205371): canalicular multispecific organic anion transporter 1 [K05666]
ABCC3 (114199477): canalicular multispecific organic anion transporter 2 [K05667]
ABCC5 (114207129): ATP-binding cassette, subfamily C (CFTR/MRP), member 5 [K05668]
ABCC4 (114215868): multidrug resistance-associated protein 4 [K05673]
ABCG2 (114220089): ATP-binding cassette sub-family G member 2 [K05681]
IKBKB (114224851): inhibitor of nuclear factor kappa-B kinase subunit beta isoform X1 [K07209; EC 2.7.11.10]
IKBKG (114203804): NF-kappa-B essential modulator [K07210]
GART (114218318): trifunctional purine biosynthetic protein adenosine-3 isoform X1 [K11787; EC 6.3.4.13, 2.1.2.2, 6.3.3.1]
FOLR1 (114218687): folate receptor alpha-like [K13649]
114218688: LOW QUALITY PROTEIN: folate receptor gamma-like [K13649]
FOLR2 (114218777): folate receptor beta [K13649]
SLC19A1 (114226381): solute carrier family 19 (folate transporter), member 1 [K14609]
SLC46A1 (114213825): MFS transporter, PCFT/HCP family, solute carrier family 46 (folate transporter), member 1 [K14613]
MTHFR (114213206): methylenetetrahydrofolate reductase isoform X1 [K25004; EC 1.5.1.53]

The pathway described above: Antifolate resistance - Eumetopias jubatus (Steller sea lion)
KEGG pathway eju01523
Class: Human Diseases > Drug resistance: antineoplastic
